Pathway: Purine metabolism - Pediococcus parvulus
KEGG pathway ppau00230
Organism: Pediococcus parvulus (Prokaryotes > Bacteria > Bacilli > Pediococcus)
Genes are placed on KEGG's reference pathway by orthology. The organism may not use every step.
Only part of this genome's gene assignments is listed here.
Class: Metabolism > Nucleotide metabolism

Reactions
- Xanthosine 5'-phosphate => GMP. ATP + Xanthosine 5'-phosphate + Ammonia <=> AMP + Diphosphate + GMP (R01230, EC 6.3.5.2). Catalysed by GMP synthase (glutamine-hydrolysing): guaA (ABUE38_02825).
- Xanthosine 5'-phosphate => GMP. ATP + Xanthosine 5'-phosphate + L-Glutamine + H2O <=> AMP + Diphosphate + GMP + L-Glutamate (R01231, EC 6.3.5.2). Catalysed by GMP synthase (glutamine-hydrolysing): guaA.
- Adenine => Hypoxanthine. Adenine + H2O <=> Hypoxanthine + Ammonia (R01244, EC 3.5.4.2). Catalysed by adenine deaminase: add (ABUE38_01335).
- Hypoxanthine => IMP. IMP + Diphosphate <=> Hypoxanthine + 5-Phospho-alpha-D-ribose 1-diphosphate (R01132, EC 2.4.2.8). Catalysed by hypoxanthine phosphoribosyltransferase: hpt (ABUE38_08310).
- Xanthine => Xanthosine 5'-phosphate. Xanthosine 5'-phosphate + Diphosphate <=> Xanthine + 5-Phospho-alpha-D-ribose 1-diphosphate (R02142, EC 2.4.2.8). Catalysed by hypoxanthine phosphoribosyltransferase: hpt.
- Guanine => GMP. GMP + Diphosphate <=> Guanine + 5-Phospho-alpha-D-ribose 1-diphosphate (R01229, EC 2.4.2.8). Catalysed by hypoxanthine phosphoribosyltransferase: hpt.
